Organism: Solitalea longa. Proteins placed by automatic annotation (unreviewed entries).

Sub-pathway: L-glutamate from L-proline
Step 2 of 2: L-glutamate gamma-semialdehyde dehydrogenase (EC 1.2.1.88). Genes: pruA (C3K47_17425, A0A2S4ZXE6)
  L-glutamate 5-semialdehyde + NAD(+) + H2O = L-glutamate + NADH + 2 H(+) [RHEA:30235]

Pathway: L-proline degradation into L-glutamate (amino-acid degradation) in Solitalea longa.
